Betaine biosynthesis via choline pathway in Asanoa ferruginea

Class: Amine and polyamine biosynthesis. Proteins placed by automatic annotation (unreviewed entries).

Sub-pathway: betaine aldehyde from choline (cytochrome c reductase route)
Step 1 of 1: choline dehydrogenase (EC 1.1.99.1). Genes: DFJ67_7140 (A0A3D9ZV27)
  choline + A = betaine aldehyde + AH2 [RHEA:17433]
